One subsystem of Pfuscoglaucum (Penicillium-GEMs), a genome-scale metabolic model of Penicillium fuscoglaucum: 3 reactions and 4 genes.
The model file names no subsystems; reactions are grouped by the subsystem or pathway that their identifiers have in BiGG, VMH, KEGG or MetaCyc, so a group may be only a fragment of its pathway.

1. no name ENZRXN3O-91
   3-methyl-2-oxobutanoate + a 5,10-methylene-tetrahydrofolate + H2O -> a tetrahydrofolate + 2-dehydropantoate  (CCO-CYTOSOL)
   Genes: PfusFM041S067-1g09410 or PfusFM041S101-1g11345

2. no name 2-DEHYDROPANTOATE-REDUCT-ENZRXN
   2-dehydropantoate + H+ + NADPH -> (R)-pantoate + NADP+  (CCO-CYTOSOL)
   Genes: PfusFM041S006-1g01649

3. no name ENZRXN3O-1252
   beta-alanine + ATP + (R)-pantoate -> H+ + diphosphate + AMP + (R)-pantothenate  (CCO-CYTOSOL)
   Genes: PfusFM041S037-1g06633

Subsystem: phosphopantothenate biosynthesis I